Pathway: Mismatch repair - Eriocheir sinensis (Chinese mitten crab)
KEGG pathway esn03430
Organism: Eriocheir sinensis (Chinese mitten crab) (Eukaryotes > Animals > other Arthropods > Crustaceans)
Projected from a reference pathway through KEGG orthologs, so not all of it need apply to this organism.
Class: Genetic Information Processing > Replication and repair

[Genes]
  mtSSB (126998358): single-stranded DNA-binding protein, mitochondrial-like isoform X1 [K03111]
  Mlh1 (126988615): DNA mismatch repair protein Mlh1-like [K08734]
  Msh6 (126981199): DNA mismatch repair protein Msh6-like isoform X1 [K08737]
  spel1 (126997085): DNA mismatch repair protein Msh2-like [K08735]
  126982841: LOW QUALITY PROTEIN: DNA mismatch repair protein Msh3-like [K08736]
  126996094: DNA mismatch repair protein Msh3-like isoform X1 [K08736]
  Gnf1 (127007480): replication factor C subunit 1-like [K10754]
  126997375: replication factor C subunit 2-like [K10755]
  126997391: replication factor C subunit 2-like [K10755]
  127006203: replication factor C subunit 4-like [K10755]
  RfC38 (126998509): replication factor C subunit 3-like [K10756]
  RfC3 (127001489): replication factor C subunit 5-like [K10756]
  PCNA (127001216): proliferating cell nuclear antigen-like [K04802]
  tos (127001638): exonuclease 1-like [K10746; EC 3.1.-.-]
  RpA-70 (126997370): replication protein A 70 kDa DNA-binding subunit-like [K07466]
  RPA2 (127006994): replication protein A 32 kDa subunit-like [K10739]
  126982342: uncharacterized protein LOC126982342 [K10740]
  PolD1 (127008325): DNA polymerase delta catalytic subunit-like isoform X1 [K02327; EC 2.7.7.7]
  PolD2 (126994853): DNA polymerase delta subunit 2-like [K02328]
  DNAlig1 (127005425): DNA ligase 1-like isoform X1 [K10747; EC 6.5.1.1, 6.5.1.6, 6.5.1.7]
